LPS core biosynthesis in Neisseria animalis

Class: Bacterial outer membrane biogenesis. Proteins placed by automatic annotation (unreviewed entries).

Member: lipid IVA 3-deoxy-D-manno-octulosonic acid transferase (EC 2.4.99.12). Genes: D0T90_05855 (A0A5P3MR50)
  lipid IVA (E. coli) + CMP-3-deoxy-beta-D-manno-octulosonate = alpha-Kdo-(2->6)-lipid IVA (E. coli) + CMP + H(+) [RHEA:28066]
